Enzyme: Mapk12
Organism: Rattus norvegicus (translated from human by orthology)
Modification: phosphorylation
Protein name: Mitogen-activated protein kinase 12

Substrates and sites (the sources may list a subunit or partner of the modifying enzyme):
1. Atf2: Thr53 [NCI-PID, PhosphoSite, RLIMS-P, Sparser; PMID 11238375, 9029150]
2. Dlg1: Ser122 [PhosphoSite]; Ser158 [PhosphoSite, Sparser; PMID 20643107]; Thr209 [PhosphoSite]; Ser431 [PhosphoSite]; Ser442 [PhosphoSite]; Ser447 [PhosphoSite]
3. Dlg4: Thr287 [PhosphoSite]; Ser290 [PhosphoSite]
4. Eef2k: Ser395 [HPRD, KEA, PhosphoSite, SIGNOR, phosphoELM; PMID 12171600, 14709557]
5. Gja1: Ser255 [KEA; PMID 12637502, 15605363, 8631994, 9535909]; Ser282 [KEA; PMID 12637502, 15605363, 8631994, 9535905]
6. Hsf1: Ser303 [PhosphoSite]; Ser307 [PhosphoSite]; Ser326 [PhosphoSite]
7. Hsp90aa1: Ser596 [PhosphoSite]
8. Mapk12: Ser3 [HPRD, KEA, PhosphoSite, phosphoELM; PMID 10567720, 19413330]
9. Mapt: Thr492 [HPRD, KEA, NCI-PID, SIGNOR; PMID 11181841, 18510355, 7566346, 9199504, 9771888, 9832145, 9202310]; Ser513 [HPRD, KEA, NCI-PID, SIGNOR; PMID 12226093, 12387894, 1330687, 19413330, 19415658, 7566346, 9199504, 9565682, 9771888, 9832145, 15302935, 9202310]; Thr516 [HPRD, KEA, NCI-PID, SIGNOR, Sparser; PMID 11181841, 12226093, 12387894, 12435421, 17078951, 19413330, 19562805, 9199504, 9546672, 9565682, 9771888, 9832145, 30408169, 30618585, 33013322, 9202310]; Thr542 [HPRD, KEA, SIGNOR; PMID 12387894, 17078951, 17287340, 19651622, 20068231, 7566346, 9199504, 9353289, 9565682, 9735171, 9771888, 9832145]; Ser573 [HPRD, KEA; PMID 11104762, 9199504]; Ser631 [SIGNOR; PMID 9199504]; Ser707 [NCI-PID, PhosphoSite; PMID 9199504, 9202310]; Ser715 [PhosphoSite]
10. Mef2d: Ser180 [KEA; PMID 10849446]
11. Myod1: Ser199 [SIGNOR; PMID 20026657]
12. Nup62: Thr271 [PhosphoSite, SIGNOR; PMID 30401435]; Ser273 [PhosphoSite, SIGNOR; PMID 30401435]
13. Pfkfb3: Ser467 [SIGNOR, Sparser; PMID 32580961]
14. Rcsd1: Ser78 [SIGNOR, dbPTM; PMID 15850461, 19690332]
15. Sh3bp5: Ser353 [PhosphoSite, SIGNOR; PMID 15158451]; Ser423 [HPRD, KEA, PhosphoSite, SIGNOR, phosphoELM; PMID 15158451, 16964243, 18669648, 19413330, 20068231]
16. Snta1: Ser187 [HPRD, KEA, PhosphoNetworks, PhosphoSite, REACH, SIGNOR, phosphoELM; PMID 10212242, 18669648, 19413330, 17081983]
17. Ubxn1: Ser200 [dbPTM; PMID 15362974, 17287340]